MapMan bin: Redox homeostasis > glutathione-based redox regulation > glutathione S-transferase activities > class lambda glutathione S-transferase
Species: Lupinus albus
Database: MapMan bin assignment (PLAZA 5.0)
Identifier: 10.3.3.5
Parent bin: Redox homeostasis > glutathione-based redox regulation > glutathione S-transferase activities

Genes assigned to this bin (4):
Lalb_Chr02g0153501, Lalb_Chr06g0171251, Lalb_Chr21g0307531, Lalb_Chr25g0289321
